S-adenosylmethioninamine biosynthesis in Leishmania major

Class: Amine and polyamine biosynthesis. Proteins placed by automatic annotation (unreviewed entries).

Sub-pathway: S-adenosylmethioninamine from S-adenosyl-L-methionine
Step 1 of 1: adenosylmethionine decarboxylase (EC 4.1.1.50). Genes: ADOMETC (LMJF_30_3110, Q4Q6X9)
  S-adenosyl-L-methionine + H(+) = S-adenosyl 3-(methylsulfanyl)propylamine + CO2 [RHEA:15981]

Not placed at a step:
Other members. Genes: LMJF_30_3120 (Q4Q6X8)
